Phagosome - Balearica regulorum gibbericeps (East African grey crowned-crane)
KEGG pathway breg04145
Organism: Balearica regulorum gibbericeps (East African grey crowned-crane) (Eukaryotes > Animals > Birds > other Neoaves)
Derived from the reference map by orthology, which does not show that the pathway is active here.
Only part of this genome's gene assignments is listed here.
Class: Cellular Processes > Transport and catabolism

[Interactions and regulation (reference wiring, genes placed by orthology)]
Key: -> activation, -| inhibition, => induced expression, =| repressed expression, --- binding, -+- dissociation, ..> indirect effect, -/- lost interaction, ... state change.
the complex of EEA1 + RAB5A/RAB5C --- PIK3C3
the complex of DYNC1H1 group (DYNC1H1, DYNC2H1, DYNC1I1, DYNC1I2, DYNC1LI2, DYNC1LI1) + RAB7A/RAB7B + RILP --- the complex of 104632821 [TUBA] group (104632821 [TUBA], 104632956 [TUBA], 104638551 [TUBA], 104640112 [TUBA], 104641522 [TUBA]) + TUBB1 group (TUBB1, TUBB4B, TUBB, TUBB6)
104632821 [TUBA] group --- TUBB1 group

[Genes]
PIK3C3 (104637959): phosphatidylinositol 3-kinase catalytic subunit type 3 [K00914; EC 2.7.1.137]
PIKFYVE (104636529): 1-phosphatidylinositol 3-phosphate 5-kinase [K00921; EC 2.7.1.150]
PIK3CD (104636125): LOW QUALITY PROTEIN: phosphatidylinositol 4,5-bisphosphate 3-kinase catalytic subunit delta isoform [K00922; EC 2.7.1.153]
PIK3CA (104636734): LOW QUALITY PROTEIN: phosphatidylinositol 4,5-bisphosphate 3-kinase catalytic subunit alpha isoform [K00922; EC 2.7.1.153]
PIK3CB (104637393): phosphatidylinositol 4,5-bisphosphate 3-kinase catalytic subunit beta isoform [K00922; EC 2.7.1.153]
104643632: intestinal-type alkaline phosphatase 1-like [K01077; EC 3.1.3.1]
104643633: intestinal-type alkaline phosphatase-like [K01077; EC 3.1.3.1]
104633746: LOW QUALITY PROTEIN: mast cell protease 1A-like [K01319; EC 3.4.21.20]
CTSB (104638925): cathepsin B [K01363; EC 3.4.22.1]
CTSL (104642690): cathepsin L1 [K01365; EC 3.4.22.15]
CTSS (104632098): cathepsin S [K01368; EC 3.4.22.27]
CTSK (104632109): LOW QUALITY PROTEIN: cathepsin K-like [K01371; EC 3.4.22.38]
CTSD (104640534): cathepsin D [K01379; EC 3.4.23.5]
MMP9 (104638658): LOW QUALITY PROTEIN: matrix metalloproteinase-9-like [K01403; EC 3.4.24.35]
DNM1 (104633223): dynamin-1 [K01528; EC 3.6.5.5]
DNM3 (104637135): dynamin-3 [K01528; EC 3.6.5.5]
ATP6V1H (104643168): V-type proton ATPase subunit H [K02144]
ATP6V1A (104643560): V-type proton ATPase catalytic subunit A [K02145; EC 7.1.2.2]
ATP6V0D1 (104630305): V-type proton ATPase subunit d 1 [K02146]
ATP6V0D2 (104634542): V-type proton ATPase subunit d 2 [K02146]
ATP6V1B2 (104629916): V-type proton ATPase subunit B, brain isoform [K02147]
ATP6V1C1 (104637246): V-type proton ATPase subunit C 1 [K02148]
ATP6V1C2 (104638158): V-type proton ATPase subunit C 2 [K02148]
ATP6V1D (104633007): V-type proton ATPase subunit D [K02149]
ATP6V1E1 (104630812): V-type proton ATPase subunit E 1 [K02150]
ATP6V1G1 (104636265): V-type proton ATPase subunit G 1 [K02152]
ATP6V1G3 (104641855): V-type proton ATPase subunit G 3 isoform X1 [K02152]
ATP6V0E1 (104634410): V-type H+-transporting ATPase subunit e [K02153]
ATP6V0A2 (104630106): V-type proton ATPase 116 kDa subunit a isoform 2 [K02154]
ATP6V0A4 (104636942): V-type proton ATPase 116 kDa subunit a isoform 4 [K02154]
ATP6V0A1 (104643361): V-type proton ATPase 116 kDa subunit a isoform 1 [K02154]
ATP6V0C (104631572): V-type proton ATPase 16 kDa proteolipid subunit [K02155]
PIK3R2 (104634362): LOW QUALITY PROTEIN: phosphatidylinositol 3-kinase regulatory subunit beta-like [K02649]
PIK3R1 (104634486): phosphatidylinositol 3-kinase regulatory subunit alpha isoform X1 [K02649]
PIK3R3 (104641031): phosphatidylinositol 3-kinase regulatory subunit gamma [K02649]
104643797: phosphatidylinositol 3-kinase regulatory subunit alpha-like [K02649]
ATP6V0B (104639473): V-type proton ATPase 21 kDa proteolipid subunit [K03661]
ATP6AP1 (104633251): V-type proton ATPase subunit S1 [K03662]
C3 (104631707): complement C3 [K03990]
104643790: LOW QUALITY PROTEIN: mannose-binding protein C-like [K03991]
104632039: complement receptor type 1-like [K04011]
RAC1 (104630597): ras-related C3 botulinum toxin substrate 1 [K04392]
DCTN1 (104635965): dynactin subunit 1 [K04648]
THBS3 (104639423): thrombospondin-3 [K04659]
THBS2 (104640587): thrombospondin-2 [K04659]
COMP (104641723): cartilage oligomeric matrix protein [K04659]
CFTR (104636612): cystic fibrosis transmembrane conductance regulator [K05031; EC 5.6.1.6]
104629222: toll-like receptor 1 [K05398]
ACTG1 (104630864): actin, cytoplasmic 1 [K05692]
ACTB (104631241): LOW QUALITY PROTEIN: actin, cytoplasmic 1-like [K05692]
104632918: actin, cytoplasmic type 5 isoform X1 [K05692]
ITGB1 (104634774): integrin beta-1 [K05719]
SYK (104641320): tyrosine-protein kinase SYK isoform X1 [K05855; EC 2.7.10.2]
CD36 (104643371): platelet glycoprotein 4 isoform X1 [K06259]
ITGB2 (104640348): integrin beta-2 [K06464]
ITGA2 (104629631): integrin alpha-2 [K06481]
ITGAV (104637064): integrin alpha-V [K06487]
ITGB3 (104636756): integrin beta-3 [K06493]
LAMP2 (104630158): lysosome-associated membrane glycoprotein 2 [K06528]
LAMP1 (104636024): lysosome-associated membrane glycoprotein 1 [K06528]
104629227: macrophage mannose receptor 1-like [K06560]
104634225: macrophage mannose receptor 1-like [K06560]
PLA2R1 (104636684): secretory phospholipase A2 receptor [K06560]
MRC2 (104637674): C-type mannose receptor 2 [K06560]
104639272: macrophage mannose receptor 1-like [K06560]
104640706: macrophage mannose receptor 1-like [K06560]
MRC1 (104640707): macrophage mannose receptor 1 [K06560]
104642934: hepatic lectin-like [K06563]
104640155: uncharacterized protein LOC104640155 [K06856]
SEC61G (104637669): protein transport protein Sec61 subunit gamma [K07342]
104632821: tubulin alpha [K07374]
104632956: tubulin alpha [K07374]
104638551: tubulin alpha [K07374]
104640112: tubulin alpha [K07374]
104641522: tubulin alpha [K07374]
TUBB1 (104630856): tubulin beta-1 chain isoform X1 [K07375]
TUBB4B (104634764): tubulin beta [K07375]
TUBB (104635215): tubulin beta [K07375]
TUBB6 (104636900): tubulin beta [K07375]
RAC2 (104634577): ras-related C3 botulinum toxin substrate 2 [K07860]
RAB27A (104635867): ras-related protein Rab-27A [K07885]
RAB27B (104638023): ras-related protein Rab-27B [K07886]
RAB5A (104634026): ras-related protein Rab-5A isoform X1 [K07887]
RAB5C (104641627): ras-related protein Rab-5C isoform X1 [K07889]
RAB7A (104638669): ras-related protein Rab-7a isoform X1 [K07897; EC 3.6.5.2]
RAB7B (104639484): ras-related protein Rab-7b [K07898]
NCF2 (104641569): neutrophil cytosol factor 2 [K08010]
NCF1 (104641430): neutrophil cytosol factor 1 [K08011]
NCF4 (104630035): neutrophil cytosol factor 4 [K08012]
CANX (104629878): calnexin [K08054]
CALR3 (104642248): calreticulin [K08057]
PIK3R4 (104640008): LOW QUALITY PROTEIN: phosphoinositide 3-kinase regulatory subunit 4 [K08333; EC 2.7.11.1]
BECN1 (104636785): beclin-1 [K08334]
ATG12 (104634575): ubiquitin-like protein ATG12 [K08336]
ATG7 (104641370): ubiquitin-like modifier-activating enzyme ATG7 [K08337]
ATG5 (104632419): autophagy protein 5 [K08339]
GABARAPL1 (104640890): gamma-aminobutyric acid receptor-associated protein-like 1 [K08341]
GABARAPL2 (104643066): gamma-aminobutyric acid receptor-associated protein-like 2 [K08341]
ATG4C (104630008): cysteine protease ATG4C [K08342; EC 3.4.22.-]
ATG4A (104632089): cysteine protease ATG4A [K08342; EC 3.4.22.-]
ATG4B (104633701): cysteine protease ATG4B [K08342; EC 3.4.22.-]
ATG3 (104639280): ubiquitin-like-conjugating enzyme ATG3 [K08343]
STX7 (104630599): syntaxin-7 [K08488]
STX18 (104635898): syntaxin-18-like [K08492]
SNAP23 (104630773): synaptosomal-associated protein 23 isoform X1 [K08508]
VAMP7 (104632082): vesicle-associated membrane protein 7 isoform X1 [K08515]
SEC22B (104632208): vesicle-trafficking protein SEC22b [K08517]
104638104: C-type lectin domain family 1 member A-like [K08763]
SEC61B (104636049): protein transport protein Sec61 subunit beta [K09481]
COLEC12 (104634590): collectin-12 [K10062]
COLEC11 (104644155): collectin-11 [K10066]
SFTPD (104643789): pulmonary surfactant-associated protein A-like [K10067]
M6PR (104635145): cation-dependent mannose-6-phosphate receptor [K10089]
FCN2 (104634258): ficolin [K10104]
104633066: toll-like receptor 2 type-1 [K10159]
104642331: toll-like receptor 2 type-2 [K10159]
TLR4 (104636809): toll-like receptor 4 [K10160]
104638437: LOW QUALITY PROTEIN: toll-like receptor 10 [K10169]
DYNC1H1 (104636906): LOW QUALITY PROTEIN: cytoplasmic dynein 1 heavy chain 1 [K10413]
DYNC2H1 (104635463): cytoplasmic dynein 2 heavy chain 1 [K10414]
DYNC1I1 (104637522): dynein cytoplasmic 1 intermediate chain [K10415]
DYNC1I2 (104641973): dynein cytoplasmic 1 intermediate chain [K10415]
DYNC1LI2 (104634406): cytoplasmic dynein 1 light intermediate chain 2 [K10416]
DYNC1LI1 (104636834): cytoplasmic dynein 1 light intermediate chain 1 [K10416]
DYNC2LI1 (104633139): LOW QUALITY PROTEIN: cytoplasmic dynein 2 light intermediate chain 1 [K10417]
104631883: dynein light chain LC8-type [K10418]
104636110: dynein light chain LC8-type [K10418]
104641864: dynein light chain LC8-type [K10418]
DYNLL2 (104642281): dynein light chain LC8-type [K10418]
DYNLRB1 (104631273): dynein light chain roadblock-type 1 [K10419]
DYNLRB2 (104637981): dynein light chain roadblock-type 2 [K10419]
DYNLT3 (104631086): dynein light chain Tctex-type 3 [K10420]
DYNLT1 (104631372): dynein light chain Tctex-type 1/3 [K10420]
DCTN3 (104629730): dynactin subunit 3 [K10425]
DCTN4 (104633350): dynactin subunit 4 isoform X1 [K10426]
DCTN5 (104632594): dynactin subunit 5 [K10427]
DCTN6 (104634934): dynactin subunit 6 [K10428]
MAP1LC3C (104638472): microtubule-associated proteins 1A/1B light chain 3C [K10435]
104638792: LOW QUALITY PROTEIN: microtubule-associated proteins 1A/1B light chain 3A-like [K10435]
104642569: microtubule-associated proteins 1A/1B light chain 3C-like [K10435]
MAP1LC3B (104643693): microtubule-associated proteins 1A/1B light chain 3B [K10435]
104631223: myeloperoxidase-like [K10789; EC 1.11.2.2]
104635066: myeloperoxidase-like [K10789; EC 1.11.2.2]
SEC61A2 (104638045): protein transport protein Sec61 subunit alpha isoform 2 [K10956]
SEC61A1 (104638869): protein transport protein Sec61 subunit alpha isoform 1 [K10956]
HGS (104635717): hepatocyte growth factor-regulated tyrosine kinase substrate [K12182]
EEA1 (104632690): early endosome antigen 1 [K12478]
NOS1 (104640291): nitric oxide synthase, brain [K13240; EC 1.14.13.39]
104639168: vesicle-associated membrane protein 2-like [K13504]
VAMP3 (104630590): vesicle-associated membrane protein 3-like [K13505]
STX12 (104640936): syntaxin-12 [K13813]
RILP (104632568): LOW QUALITY PROTEIN: rab-interacting lysosomal protein [K13883]
MARCO (104633680): macrophage receptor MARCO [K13884]
SCARB1 (104643418): scavenger receptor class B member 1 [K13885]
104636549: lysozyme C, milk isozyme-like [K13915; EC 3.2.1.17]
104642214: serum albumin [K16141]
ACTR1A (104634124): LOW QUALITY PROTEIN: alpha-centractin [K16575]
ACTR10 (104638948): actin-related protein 10 [K16576]
THBS1 (104638462): thrombospondin-1 [K16857]
ATG16L1 (104636512): autophagy-related protein 16-1 isoform X1 [K17890]
RUBCN (104640105): run domain Beclin-1 interacting and cysteine-rich containing protein [K19330]
RABGEF1 (104630637): rab5 GDP/GTP exchange factor isoform X1 [K20131]
OSBPL2 (104630713): oxysterol-binding protein-related protein 2 isoform X1 [K20174]
OSBPL1A (104643476): oxysterol-binding protein-related protein 1 isoform X1 [K20174]
VPS11 (104633934): vacuolar protein sorting-associated protein 11 homolog [K20179]
VPS18 (104640948): vacuolar protein sorting-associated protein 18 homolog [K20181]
VPS33A (104641160): vacuolar protein sorting-associated protein 33A [K20182]
VPS39 (104632100): vam6/Vps39-like protein [K20183]
104636349: UV radiation resistance-associated gene protein-like [K21249]
CYBB (104630015): cytochrome b-245 heavy chain [K21421; EC 1.-.-.-]
HVCN1 (104633237): voltage-gated hydrogen channel 1 [K22644]
DNM2 (104634911): dynamin-2 [K23484; EC 3.6.5.5]
104632229: bactericidal permeability-increasing protein-like [K25374]
104631640: T-cell immunoglobulin and mucin domain-containing protein 4 [K26936]
CCZ1 (104640466): vacuolar fusion protein CCZ1 homolog [K27045]
GAPVD1 (104629963): GTPase-activating protein and VPS9 domain-containing protein 1 isoform X1 [K27566]
